Vesicle trafficking > exocytic trafficking > Exocyst complex > component SEC10
Spirodela polyrhiza, MapMan bin assignment (PLAZA 5.0)

Identifier: 22.5.1.6
Parent bin: Vesicle trafficking > exocytic trafficking > Exocyst complex

Genes assigned to this bin (1):
- Spipo0G0039500
